FAD biosynthesis in Bifidobacterium actinocoloniiforme DSM 22766

Class: Cofactor biosynthesis. Proteins placed by automatic annotation (unreviewed entries).

Sub-pathway: FAD from FMN
Step 1 of 1: FAD synthase (EC 2.7.7.2); riboflavin kinase (EC 2.7.1.26). Genes: BACT_0267 (A0A086YYT5)
  FMN + ATP + H(+) = FAD + diphosphate [RHEA:17237]
  riboflavin + ATP = FMN + ADP + H(+) [RHEA:14357]
